Glyoxylate cycle in Solimonas fluminis

Class: Carbohydrate metabolism. Proteins placed by automatic annotation (unreviewed entries).

Sub-pathway: (S)-malate from isocitrate
Step 2 of 2: malate synthase (EC 2.3.3.9). Genes: glcB (C3942_20875, A0A2S5TAL3)
  glyoxylate + acetyl-CoA + H2O = (S)-malate + CoA + H(+) [RHEA:18181]
